Lipoprotein biosynthesis (signal peptide cleavage) in Winkia neuii

Class: Protein modification. Proteins placed by automatic annotation (unreviewed entries).

Other members. Genes: lspA (CYJ19_10400, A0A2I1IKR9)
